L-serine biosynthesis in Cephaloticoccus capnophilus

Class: Amino-acid biosynthesis. Proteins placed by automatic annotation (unreviewed entries).

Sub-pathway: L-serine from 3-phospho-D-glycerate
Step 1 of 3: phosphoglycerate dehydrogenase (EC 1.1.1.95); 2-oxoglutarate reductase (EC 1.1.1.399). Genes: AXK12_08150 (A0A139SHI5)
  (2R)-3-phosphoglycerate + NAD(+) = 3-phosphooxypyruvate + NADH + H(+) [RHEA:12641]
  (R)-2-hydroxyglutarate + NAD(+) = 2-oxoglutarate + NADH + H(+) [RHEA:49612]
